# External stimuli response > temperature

Organism: Oryza alta
Source: MapMan bin assignment (PLAZA 5.0)

External stimuli response > temperature > sensing and signalling (5):
GWHGAZTO005265, GWHGAZTO023675, GWHGAZTO026774, GWHGAZTO057612, GWHGAZTO073862

External stimuli response > temperature > heat response (8):
- GWHGAZTO080086
- GWHGAZTO068596
- GWHGAZTO016846
- GWHGAZTO027661
- GWHGAZTO030409
- GWHGAZTO074837
- GWHGAZTO084685
- GWHGAZTO077520

External stimuli response > temperature > cold response (22):
GWHGAZTO018207 GWHGAZTO093446 GWHGAZTO046581 GWHGAZTO018210 GWHGAZTO086064 GWHGAZTO068056 GWHGAZTO031260 GWHGAZTO067670 GWHGAZTO047107 GWHGAZTO059077 GWHGAZTO068424 GWHGAZTO016689 GWHGAZTO045523 GWHGAZTO015852 GWHGAZTO016324 GWHGAZTO006749 GWHGAZTO080959 GWHGAZTO022700 GWHGAZTO090097 GWHGAZTO093875 GWHGAZTO080960 GWHGAZTO064234

Identifier: 26.4
Parent bin: External stimuli response
Child terms with annotated genes: External stimuli response > temperature > sensing and signalling (5); External stimuli response > temperature > heat response (8); External stimuli response > temperature > cold response (22)
